Streptomycin biosynthesis - Stutzerimonas degradans
KEGG pathway sdeg00521
Organism: Stutzerimonas degradans (Prokaryotes > Bacteria > other Gammaproteobacteria > Stutzerimonas)
Projected from a reference pathway through KEGG orthologs, so not all of it need apply to this organism.
Class: Metabolism > Biosynthesis of other secondary metabolites

[dTDP-L-Rha biosynthesis, Glc-1P => dTDP-L-Rha (module M00793, complete in this genome)]
Step 1: D-Glucose 1-phosphate => dTDP-glucose. dTTP + D-Glucose 1-phosphate <=> Diphosphate + dTDP-glucose (R02328, EC 2.7.7.24). Catalysed by glucose-1-phosphate thymidylyltransferase: rfbA (GOM96_09705).
Step 2: dTDP-glucose => dTDP-4-oxo-6-deoxy-D-glucose. dTDP-glucose <=> dTDP-4-oxo-6-deoxy-D-glucose + H2O (R06513, EC 4.2.1.46). Catalysed by dTDP-glucose 4,6-dehydratase: rfbB (GOM96_09700).
Step 3: dTDP-4-oxo-6-deoxy-D-glucose <=> dTDP-4-dehydro-beta-L-rhamnose (R06514, EC 5.1.3.13). Catalysed by dTDP-4-dehydrorhamnose 3,5-epimerase: rfbC (GOM96_09710).
Step 4: dTDP-4-dehydro-beta-L-rhamnose => dTDP-L-rhamnose. dTDP-L-rhamnose + NADP+ <=> dTDP-4-dehydro-beta-L-rhamnose + NADPH + H+ (R02777, EC 1.1.1.133). Catalysed by dTDP-4-dehydrorhamnose reductase: rfbD (GOM96_09715), GOM96_13325, rfbD (GOM96_06915).

[Further reactions]
* D-Glucose 1-phosphate <=> D-Glucose 6-phosphate (R08639, EC 5.4.2.2). Catalysed by phosphoglucomutase: GOM96_10335; phosphomannomutase / phosphoglucomutase: GOM96_12330.
* 1D-myo-Inositol 3-phosphate => myo-Inositol. 1D-myo-Inositol 3-phosphate + H2O <=> myo-Inositol + Orthophosphate (R01187, EC 3.1.3.25). Catalysed by myo-inositol-1(or 4)-monophosphatase: GOM96_16425, GOM96_17900.
* D-Glucose => D-Glucose 6-phosphate. ATP + D-Glucose <=> ADP + D-Glucose 6-phosphate (R00299, EC 2.7.1.2). Catalysed by glucokinase: GOM96_07295, GOM96_04160.

[Modules complete in this genome]
* dTDP-L-Rha biosynthesis, Glc-1P => dTDP-L-Rha (M00793)
